A KEGG organism pathway
Organism: Macrotis lagotis (bilby) (Eukaryotes > Animals > Mammals > other Metatheria)
Projected from a reference pathway through KEGG orthologs, so not all of it need apply to this organism.
Only part of this genome's gene assignments is listed here.

## Interactions and regulation (reference wiring, genes placed by orthology)
  Acetylcholine activates CHRM1 group (CHRM1, CHRM2, CHRM3, CHRM4, CHRM5).
  L-Adrenaline/L-Noradrenaline activates ADRA1A group (ADRA1A, ADRA1B, ADRA1D, ADRA2A, ADRA2B, ADRA2C, ADRB1, ADRB2, ADRB3).
  Dopamine activates DRD1 group (DRD1, DRD2, DRD3, DRD4, DRD5).
  GHRL activates GHSR.
  KISS1 activates KISS1R.
  F2/PLG activates F2R group (F2R, F2RL1, F2RL2, F2RL3).
  Anandamide/2-Arachidonoylglycerol activates CNR1/CNR2.
  2-Acetyl-1-alkyl-sn-glycero-3-phosphocholine activates PTAFR.
  IAPP/141516492 [CALC] activates CALCR/CALCRL.
  CRH/UCN activates CRHR1/CRHR2.
  Calcitonin activates CALCR/CALCRL.
  LYPD6/LYNX1/141499421 [SLURP1] activates CHRNA1 group (CHRNA1, CHRNA2, CHRNA3, CHRNA4, CHRNA5, CHRNA6, CHRNA9, CHRNB1, CHRNB2, CHRNB3, CHRNB4, CHRNE, 141521711 [CHRNA7], 141489044 [CHRNG]).
  N-Acetylaspartylglutamate activates GRIN1 group (GRIN1, GRIN2A, GRIN2B, GRIN2C, GRIN2D, GRIN3A, GRIN3B).
  4-Aminobutanoate activates GABRA3 group (GABRA3, GABRA4, GABRA2, GABRA1, GABRA6, GABRA5, GABRB3, GABRB1, GABRB2, GABRD, GABRE, GABRG2, GABRG3, GABRP, GABRR1, GABRR2, GABRQ).
  Acetylcholine activates CHRNA1 group.
  Serotonin activates HTR1E group (HTR1E, HTR1F, HTR1A, HTR1D, HTR1B, HTR2B, HTR2C, HTR2A, HTR5A, HTR6, HTR7, 141521944 [HTR5]).
  Histamine activates HRH1 group (HRH1, HRH2, HRH3, 141505528 [HRH3]).
  GNRH1/141518233 [GNRH] activates GNRHR/141488526 [GNRHR].
  GIP activates GIPR.
  GCG activates GCGR.
  GCG activates GLP2R.
  ATP/UTP/ADP activates P2RX2 group (P2RX2, P2RX3, P2RX4, 141501550 [P2RX7]).
  L-Glutamate activates GRIA1 group (GRIA1, GRIA2, GRIA3, GRIA4, GRIK1, GRIK2, GRIK3, GRIK4, GRIK5, GRID2, GRIN1, GRIN2A, GRIN2B, GRIN2C, GRIN2D, GRIN3A, GRIN3B).
  L-Aspartate activates GRIA1 group.
  L-Cysteate activates GRIA1 group.
  L-Homocysteic acid activates GRIA1 group.
  APELA activates APLNR.
  APLN activates APLNR.
  141493622 [NPY] activates NPY1R group (NPY1R, NPY4R2, NPY5R, GPR83, 141519214 [NPY6R]).
  FSHB/CGA activates FSHR.
  CGA/141509895 [LHB] activates LHCGR.
  TSHB/CGA activates TSHR.
  GPHA2/GPHB5 activates TSHR.
  Melatonin activates GPR50/MTNR1A/MTNR1B.
  1-Acyl-sn-glycerol 3-phosphate activates LPAR1 group (LPAR1, LPAR2, LPAR3, 141497653 [LPAR4], 141512024 [LPAR1]).
  ADCYAP1 activates ADCYAP1R1.
  Glycine activates GLRA1 group (GLRA1, GLRA2, GLRA3, GLRB).
  beta-Alanine activates GLRA1 group.
  Taurine activates GLRA1 group.
  N-Arachidonyldopamine activates TRPV1.
  NMB/GRP activates NMBR/GRPR.
  Bombesin activates NMBR/GRPR.
  NTS activates NTSR1.
  PDYN activates OPRD1 group (OPRD1, OPRK1, OPRM1, OPRL1).
  Morphine activates OPRD1 group.
  Endomorphin-1/Endomorphin-2 activates OPRD1 group.
  Prostaglandin D2 activates PTGDR.
  Prostaglandin E2 activates PTGER1/PTGER2/PTGER4.
  Sphingosine 1-phosphate/Sphinganine 1-phosphate activates S1PR1 group (S1PR1, S1PR2, S1PR4, S1PR5).
  Leukotriene B4 activates LTB4R2.
  N-Oleoyldopamine activates TRPV1.
  Anandamide activates TRPV1.
  Porphyrin activates TSPO/TSPO2.
  Palmitoylethanolamide activates TRPV1.
  141518236 [OXT] activates OXTR.
  SST activates SSTR1 group (SSTR1, SSTR2, SSTR3, SSTR4, SSTR5).
  Prostaglandin F2alpha activates PTGFR.
  Prostaglandin I2 activates PTGIR.
  Thromboxane A2 activates TBXA2R.
  RLN3 activates RXFP1/RXFP3/141522622 [RXFP3].
  L-Glutamate/L-Aspartate/L-Cysteate activates GRM2 group (GRM2, GRM3, GRM4, GRM5, GRM6, GRM7, GRM8).
  141511404 [GH] activates GHR.
  Cortisol activates NR3C1.
  Triiodothyronine/Thyroxine activates THRB.
  EDN1/EDN3 activates EDNRA.
  TAC1 activates TACR1.
  TAC1 activates TACR2.
  Adenosine activates ADORA1 group (ADORA1, ADORA2A, ADORA2B, ADORA3).
  ATP/UTP/ADP activates P2RY2 group (P2RY2, P2RY1, P2RY4, LPAR6, P2RY8, P2RY13, 141497653 [LPAR4], 141490200 [CXCR8]).
  Leukotriene C4/Leukotriene D4/Leukotriene E4 activates CYSLTR1.
  4-Aminobutanoate activates GABBR2/GABBR1/GPR156.
  LEP activates LEPR.
  PRL activates PRLR.
  Progesterone activates PGRMC1/PGRMC2.
  Progesterone activates PGRMC1/PGRMC2.

## Genes
  F2 (141518507): coagulation factor II (thrombin) [K01313; EC 3.4.21.5]
  PLG (141488153): plasminogen [K01315; EC 3.4.21.7]
  F2R (141503362): coagulation factor II (thrombin) receptor [K03914]
  BDKRB2 (141506336): bradykinin receptor B2 [K03916]
  CHRM1 (141518871): muscarinic acetylcholine receptor M1 [K04129]
  CHRM2 (141492894): muscarinic acetylcholine receptor M2 [K04130]
  CHRM3 (141513261): muscarinic acetylcholine receptor M3 [K04131]
  CHRM4 (141516561): muscarinic acetylcholine receptor M4 [K04132]
  CHRM5 (141520245): muscarinic acetylcholine receptor M5 [K04133]
  ADRA1A (141493979): adrenergic receptor alpha-1A [K04135]
  ADRA1B (141506074): adrenergic receptor alpha-1B [K04136]
  ADRA1D (141495036): adrenergic receptor alpha-1D [K04137]
  ADRA2A (141521286): adrenergic receptor alpha-2A [K04138]
  ADRA2B (141504303): adrenergic receptor alpha-2B [K04139]
  ADRA2C (141516419): adrenergic receptor alpha-2C [K04140]
  ADRB1 (141521262): adrenergic receptor beta-1 [K04141]
  ADRB2 (141505990): adrenergic receptor beta-2 [K04142]
  ADRB3 (141514310): adrenergic receptor beta-3 [K04143]
  DRD1 (141506002): dopamine receptor D1 [K04144]
  DRD2 (141488420): dopamine receptor D2 [K04145]
  DRD3 (141507144): dopamine receptor D3 [K04146]
  DRD4 (141519359): dopamine receptor D4 [K04147]
  HRH1 (141496247): histamine receptor H1 [K04149]
  HRH2 (141505979): histamine receptor H2 [K04150]
  141505528: histamine receptor H3 [K04151]
  HRH3 (141516143): histamine receptor H3 [K04151]
  HTR1E (141487663): 5-hydroxytryptamine receptor 1 [K04153]
  HTR1F (141491381): 5-hydroxytryptamine receptor 1 [K04153]
  HTR1A (141502216): 5-hydroxytryptamine receptor 1 [K04153]
  HTR1D (141509005): 5-hydroxytryptamine receptor 1 [K04153]
  HTR1B (141523837): 5-hydroxytryptamine receptor 1 [K04153]
  HTR2B (141489057): 5-hydroxytryptamine receptor 2 [K04157]
  HTR2C (141502113): 5-hydroxytryptamine receptor 2 [K04157]
  HTR2A (141508461): 5-hydroxytryptamine receptor 2 [K04157]
  HTR5A (141493733): 5-hydroxytryptamine receptor 5 [K04161]
  141521944: 5-hydroxytryptamine receptor 5 [K04161]
  HTR6 (141509051): 5-hydroxytryptamine receptor 6 [K04162]
  HTR7 (141521159): 5-hydroxytryptamine receptor 7 [K04163]
  AGTR1 (141490818): angiotensin II receptor type 1 [K04166]
  AGTR2 (141497567): angiotensin II receptor type 2 [K04167]
  NMBR (141489940): neuromedin B receptor [K04168]
  GRPR (141492050): gastrin-releasing peptide receptor [K04169]
  APLNR (141516752): apelin receptor [K04174]
  CCKAR (141516375): cholecystokinin A receptor [K04194]
  CCKBR (141490717): cholecystokinin B receptor [K04195]
  EDNRA (141517809): endothelin receptor type A [K04197]
  MC2R (141500762): melanocortin 2 receptor [K04200]
  MC3R (141516013): melanocortin 3 receptor [K04201]
  MC4R (141500037): melanocortin 4 receptor [K04202]
  NPY1R (141516179): neuropeptide Y receptor type 1 [K04204]
  NPY4R2 (141522667): neuropeptide Y receptor type 4 [K04206]
  NPY5R (141517730): neuropeptide Y receptor type 5 [K04207]
  141519214: neuropeptide Y receptor type 6 [K04208]
  GPR83 (141488133): G protein-coupled receptor 83 [K04210]
  NTSR1 (141504987): neurotensin receptor 1 [K04211]
  OPRD1 (141508880): delta-type opioid receptor [K04213]
  OPRK1 (141500130): kappa-type opioid receptor [K04214]
  OPRM1 (141489964): mu-type opioid receptor [K04215]
  OPRL1 (141505047): nociceptin receptor [K04216]
  SSTR1 (141519122): somatostatin receptor type 1 [K04217]
  SSTR2 (141511423): somatostatin receptor 2 [K04218]
  SSTR3 (141511793): somatostatin receptor 3 [K04219]
  SSTR4 (141514645): somatostatin receptor 4 [K04220]
  SSTR5 (141494810): somatostatin receptor 5 [K04221]
  TACR1 (141503267): tachykinin receptor 1 [K04222]
  TACR2 (141520684): tachykinin receptor 2 [K04223]
  AVPR1A (141515006): arginine vasopressin receptor 1A [K04226]
  AVPR1B (141511141): arginine vasopressin receptor 1B [K04227]
  AVPR2 (141500490): arginine vasopressin receptor 2 [K04228]
  OXTR (141496283): oxytocin receptor [K04229]
  F2RL1 (141498192): coagulation factor II (thrombin) receptor-like 1 [K04234]
  F2RL2 (141500999): coagulation factor II (thrombin) receptor-like 2 [K04235]
  F2RL3 (141500890): coagulation factor II (thrombin) receptor-like 3 [K04236]
  HCRTR2 (141489677): hypocretin (orexin) receptor 2 [K04239]
  UTS2R (141500176): urotensin 2 receptor [K04241]
  FSHR (141513735): follicle stimulating hormone receptor [K04247]
  LHCGR (141501540): lutropin-choriogonadotropic hormone receptor [K04248]
  TSHR (141520347): thyrotropin receptor [K04249]
  PTGER1 (141500457): prostaglandin E receptor 1 [K04258]
  PTGER2 (141506517): prostaglandin E receptor 2 [K04259]
  PTGER4 (141503454): prostaglandin E receptor 4 [K04261]
  PTGFR (141512296): prostaglandin F receptor [K04262]
  PTGIR (141509573): prostacyclin receptor [K04263]
  TBXA2R (141500729): thromboxane A2 receptor [K04264]
  ADORA1 (141512993): adenosine receptor A1 [K04265]
  ADORA2A (141497150): adenosine receptor A2a [K04266]
  ADORA2B (141488858): adenosine receptor A2b [K04267]
  ADORA3 (141488395): adenosine receptor A3 [K04268]
  P2RY2 (141508313): P2Y purinoceptor 2 [K04269]
  P2RY1 (141490644): P2Y purinoceptor 1 [K04270]
  P2RY4 (141502685): P2Y purinoceptor 4 [K04271]
  LPAR6 (141508467): lysophosphatidic acid receptor 6 [K04273]
  141497653: lysophosphatidic acid receptor 4 [K04275]
  141490200: C-X-C chemokine receptor type 8 [K04276]
  CNR1 (141487676): cannabinoid receptor 1 [K04277]
  CNR2 (141508985): cannabinoid receptor 2 [K04278]
  PTAFR (141508895): platelet-activating factor receptor [K04279]
  141488526: gonadotropin-releasing hormone receptor [K04280]
  GNRHR (141516276): gonadotropin-releasing hormone receptor [K04280]
  GHSR (141491607): growth hormone secretagogue receptor [K04284]
  GPR50 (141500795): melatonin receptor type 1A [K04285]
  MTNR1A (141516121): melatonin receptor type 1A [K04285]
  MTNR1B (141488118): melatonin receptor type 1B [K04286]
  S1PR1 (141488309): sphingosine 1-phosphate receptor 1 [K04288]
  LPAR1 (141495307): lysophosphatidic acid receptor 1 [K04289]
  141512024: lysophosphatidic acid receptor 1 [K04289]
  LPAR2 (141500250): lysophosphatidic acid receptor 2 [K04291]
  S1PR2 (141500273): sphingosine 1-phosphate receptor 2 [K04292]
  S1PR4 (141501157): sphingosine 1-phosphate receptor 4 [K04293]
  LPAR3 (141512675): lysophosphatidic acid receptor 3 [K04294]
  S1PR5 (141500291): sphingosine 1-phosphate receptor 5 [K04295]
  LTB4R2 (141521834): leukotriene B4 receptor 2 [K04297]
  MAS1 (141489975): proto-oncogene Mas [K04303]
  RXFP1 (141517743): relaxin family peptide receptor 1 [K04306]
  MCHR1 (141511803): melanin-concentrating hormone receptor 1 [K04320]
  CYSLTR1 (141497698): cysteinyl leukotriene receptor 1 [K04322]
  PTGDR (141506518): prostaglandin D2 receptor [K04332]
  CALCR (141496704): calcitonin receptor [K04576]
  CALCRL (141507658): calcitonin receptor-like [K04577]
  CRHR1 (141513998): corticotropin releasing hormone receptor 1 [K04578]
  CRHR2 (141496677): corticotropin releasing hormone receptor 2 [K04579]
  GIPR (141509603): gastric inhibitory polypeptide receptor [K04580]
  GLP2R (141511474): glucagon-like peptide 2 receptor [K04582]
  GCGR (141514246): glucagon receptor [K04583]
  PTH1R (141495893): parathyroid hormone receptor 1 [K04585]
  PTH2R (141491001): parathyroid hormone receptor 2 [K04586]
  ADCYAP1R1 (141496680): pituitary adenylate cyclase-activating polypeptide type I receptor [K04587]
  SCTR (141507394): secretin receptor [K04588]
  VIPR1 (141495942): vasoactive intestinal peptide receptor 1 [K04589]
  GRM5 (141508449): metabotropic glutamate receptor 5 [K04604]
  GRM2 (141496043): metabotropic glutamate receptor 2 [K04605]
  GRM3 (141493908): metabotropic glutamate receptor 3 [K04606]
  GRM4 (141523380): metabotropic glutamate receptor 4 [K04607]
  GRM6 (141498711): metabotropic glutamate receptor 6 [K04608]
  GRM7 (141494993): metabotropic glutamate receptor 7 [K04609]
  GRM8 (141492985): metabotropic glutamate receptor 8 [K04610]
  GABBR2 (141502940): gamma-aminobutyric acid type B receptor [K04615]
  GABBR1 (141523549): gamma-aminobutyric acid type B receptor [K04615]
  GPR156 (141507173): gamma-aminobutyric acid type B receptor-like [K04617]
  CHRNA1 (141523223): nicotinic acetylcholine receptor alpha-1 [K04803]
  CHRNA2 (141504753): nicotinic acetylcholine receptor alpha-2 [K04804]
  CHRNA3 (141523023): nicotinic acetylcholine receptor alpha-3 [K04805]
  CHRNA4 (141516254): nicotinic acetylcholine receptor alpha-4 [K04806]
  CHRNA5 (141523025): nicotinic acetylcholine receptor alpha-5 [K04807]
  CHRNA6 (141504204): nicotinic acetylcholine receptor alpha-6 [K04808]
  141521711: nicotinic acetylcholine receptor alpha-7 [K04809]
  CHRNA9 (141516335): nicotinic acetylcholine receptor alpha-9 [K04810]
  CHRNB1 (141514565): nicotinic acetylcholine receptor beta-1 [K04812]
  CHRNB2 (141513502): nicotinic acetylcholine receptor beta-2 [K04813]
  CHRNB3 (141516769): nicotinic acetylcholine receptor beta-3 [K04814]
  CHRNB4 (141520723): nicotinic acetylcholine receptor beta-4 [K04815]
  CHRNE (141514516): nicotinic acetylcholine receptor epsilon [K04817]
  141489044: nicotinic acetylcholine receptor gamma [K04818]
  NMUR1 (141489543): neuromedin U receptor 1 [K05052]
  MCHR2 (141489812): melanin-concentrating hormone receptor 2 [K05054]
  LEPR (141512366): leptin receptor [K05062]
  GHR (141502667): growth hormone receptor [K05080]
  PRLR (141502891): prolactin receptor [K05081]
  GABRA3 (141497671): gamma-aminobutyric acid receptor subunit alpha [K05175]
  GABRA4 (141516317): gamma-aminobutyric acid receptor subunit alpha [K05175]
  GABRA2 (141516319): gamma-aminobutyric acid receptor subunit alpha [K05175]
  GABRA1 (141518199): gamma-aminobutyric acid receptor subunit alpha [K05175]
  GABRA6 (141518212): gamma-aminobutyric acid receptor subunit alpha [K05175]
  GABRA5 (141520134): gamma-aminobutyric acid receptor subunit alpha [K05175]
  GABRB3 (141506717): gamma-aminobutyric acid receptor subunit beta [K05181]
  GABRB1 (141516316): gamma-aminobutyric acid receptor subunit beta [K05181]
  GABRB2 (141518220): gamma-aminobutyric acid receptor subunit beta [K05181]
  GABRD (141491483): gamma-aminobutyric acid receptor subunit delta [K05184]
  GABRE (141497251): gamma-aminobutyric acid receptor subunit epsilon [K05185]
  GABRG2 (141518166): gamma-aminobutyric acid receptor subunit gamma [K05186]
  GABRG3 (141520111): gamma-aminobutyric acid receptor subunit gamma [K05186]
  GABRP (141506032): gamma-aminobutyric acid receptor subunit pi [K05189]
  GABRR1 (141487682): gamma-aminobutyric acid receptor subunit rho [K05190]
  GABRR2 (141487686): gamma-aminobutyric acid receptor subunit rho [K05190]
  GABRQ (141499752): gamma-aminobutyric acid receptor subunit theta [K05192]
  GLRA1 (141502688): glycine receptor alpha-1 [K05193]
  GLRA2 (141492054): glycine receptor alpha-2 [K05194]
  GLRA3 (141517674): glycine receptor alpha-3 [K05195]
  GLRB (141516196): glycine receptor beta [K05196]
  GRIA1 (141506110): glutamate receptor 1 [K05197]
  GRIA2 (141517748): glutamate receptor 2 [K05198]
  GRIA3 (141498450): glutamate receptor 3 [K05199]
  GRIA4 (141508195): glutamate receptor 4 [K05200]
  GRIK1 (141506789): glutamate receptor, ionotropic kainate 1 [K05201]
  GRIK2 (141487736): glutamate receptor, ionotropic kainate 2 [K05202]
  GRIK3 (141508118): glutamate receptor, ionotropic kainate 3 [K05203]
  GRIK4 (141507541): glutamate receptor, ionotropic kainate 4 [K05204]
  GRIK5 (141492007): glutamate receptor, ionotropic kainate 5 [K05205]
  GRID2 (141517228): glutamate receptor delta-2 subunit [K05207]
  GRIN1 (141505066): glutamate receptor ionotropic, NMDA 1 [K05208]
  GRIN2A (141495248): glutamate receptor ionotropic, NMDA 2A [K05209]
  GRIN2B (141493340): glutamate receptor ionotropic, NMDA 2B [K05210]
  GRIN2C (141514117): glutamate receptor ionotropic, NMDA 2C [K05211]
  GRIN2D (141509931): glutamate receptor ionotropic, NMDA 2D [K05212]
  GRIN3A (141496507): glutamate receptor ionotropic, NMDA 3A [K05213]
  GRIN3B (141500926): glutamate receptor ionotropic, NMDA 3B [K05214]
  P2RX2 (141501287): P2X purinoceptor 2 [K05216]
  P2RX3 (141519040): P2X purinoceptor 3 [K05217]
  P2RX4 (141501543): P2X purinoceptor 4 [K05218]
  141501550: P2X purinoceptor 7 [K05220]
  TRPV1 (141491540): transient receptor potential cation channel subfamily V member 1 [K05222]
  NMB (141520004): neuromedin B [K05223]
  GRP (141502529): gastrin-releasing peptide [K05224]
  APLN (141497802): apelin [K05225]
  EDN3 (141504953): endothelin-3 [K05227]
  141493622: neuropeptide Y [K05232]
  NTS (141511760): neurotensin [K05235]
  SST (141491566): somatostatin [K05237]
  TAC1 (141493599): tachykinin 1 [K05239]
  TAC3 (141511732): tachykinin 3 [K05240]
  141518236: oxytocin-neurophysin 1-like [K05243]
  GAL (141516611): galanin [K05244]
  FSHB (141516527): follitropin subunit beta [K05250]
  TSHB (141490065): thyrotropin subunit beta [K05251]
  GNRH1 (141512746): gonadotropin-releasing hormone [K05252]
  141518233: gonadotropin-releasing hormone [K05252]
  TRH (141494976): thyrotropin-releasing hormone [K05253]
  GHRL (141496252): ghrelin [K05254]
  CRH (141502364): corticotropin-releasing hormone [K05256]
  GIP (141511370): gastric inhibitory polypeptide [K05258]
  GCG (141523453): glucagon [K05259]
  ADCYAP1 (141499763): pituitary adenylate cyclase-activating polypeptide [K05262]
  MLN (141523383): motilin [K05265]
  NPBWR1 (141501580): neuropeptides B/W receptor 1 [K05268]
  LEP (141492975): leptin [K05424]
  141511404: growth hormone [K05438]
  PRL (141500603): prolactin [K05439]
  TSPO (141515493): translocator protein [K05770]
  TSPO2 (141523584): translocator protein [K05770]
  NR3C1 (141506178): glucocorticoid receptor [K05771]
  DRD5 (141516404): dopamine receptor D5 [K05840]
  IAPP (141493932): islet amyloid polypeptide [K08039]
  THRB (141494472): thyroid hormone receptor beta [K08362]
  KISS1R (141499539): KISS1 receptor [K08374]
  NPFFR2 (141519089): neuropeptide FF receptor 2 [K08375]
  NPBWR2 (141491405): neuropeptides B/W receptor 2 [K08377]
  P2RY8 (141506676): P2Y purinoceptor 8 [K08386]
  P2RY13 (141490786): P2Y purinoceptor 13 [K08388]
  RXFP3 (141502728): relaxin family peptide receptor 3 [K08397]
  141522622: relaxin family peptide receptor 3 [K08397]
  141509895: lutropin subunit beta [K08521]
  CGA (141487664): glycoprotein hormones alpha chain [K08522]
  141516492: calcitonin [K12332]
  PDYN (141505379): proenkephalin B (prodynorphin) [K15840]
  EDN1 (141502850): endothelin-1 [K16366]
  PGRMC1 (141503013): membrane-associated progesterone receptor component [K17278]
  PGRMC2 (141517415): membrane-associated progesterone receptor component [K17278]
  RLN3 (141497060): relaxin 3 [K22000]
  KISS1 (141511131): metastasis-suppressor KiSS-1 [K23140]
  UCN (141515497): urocortin [K23142]
  141499421: secreted Ly-6/uPAR-related protein 1 [K23681]
  APELA (141516175): apelin receptor early endogenous ligand [K25355]
  LYPD6 (141507471): Ly-6/uPAR domain-containing protein 6 [K25367]
  LYNX1 (141496862): Ly-6/neurotoxin-like protein 1 [K25369]
  GPHA2 (141518808): glycoprotein hormone alpha-2 [K25483]
  GPHB5 (141522487): glycoprotein hormone beta-5 [K25484]
  NPS (141520523): neuropeptide S [K25691]

This pathway is Neuroactive ligand-receptor interaction - Macrotis lagotis (bilby).
KEGG pathway mlao04080
Class: Environmental Information Processing > Signaling molecules and interaction
